Organism: Daucus carota
Source: MapMan bin assignment (PLAZA 5.0)

Factor (1):
DCAR_032535

Factor (1):
DCAR_022094

Factor (1):
DCAR_008702

MapMan bin: Photosynthesis > photophosphorylation > cytochrome b6/f complex > assembly > CCS cytochrome f/c6 maturation system (system II)
Identifier: 1.1.2.9.2
Parent bin: Photosynthesis > photophosphorylation > cytochrome b6/f complex > assembly
Child terms with annotated genes: Photosynthesis > photophosphorylation > cytochrome b6/f complex > assembly > CCS cytochrome f/c6 maturation system (system II) > assembly factor (CcsA) (1); Photosynthesis > photophosphorylation > cytochrome b6/f complex > assembly > CCS cytochrome f/c6 maturation system (system II) > assembly factor (Ccs1/CcsB) (1); Photosynthesis > photophosphorylation > cytochrome b6/f complex > assembly > CCS cytochrome f/c6 maturation system (system II) > assembly factor (Ccs5/CcdA) (1)
